pyridoxal 5'-phosphate salvage II (plants)

Organism: Zea mays NC350
Source: MaizeGDB_E2P2_NC350 E2P2 pathway table (computationally predicted pathway/genome database)

Reaction steps:
1. pyridoxine 5'-phosphate + H2O => pyridoxine + phosphate (EC 3.1.3.74; RXN-14181; location: periplasm (sensu Gram-negative Bacteria))
   enzyme: pyridoxal phosphatase, encoded by Zm00036ab012750, Zm00036ab038170, Zm00036ab055890, Zm00036ab065400, Zm00036ab245600, Zm00036ab310060, Zm00036ab338830, Zm00036ab353170, Zm00036ab373370, Zm00036ab408440
   follows step 2
2. ATP + pyridoxine => H+ + ADP + pyridoxine 5'-phosphate (EC 2.7.1.35; PNKIN-RXN)
   enzyme: pyridoxal kinase, encoded by Zm00036ab139430
   follows step 3, 4
3. dioxygen + pyridoxine 5'-phosphate => hydrogen peroxide + pyridoxal 5'-phosphate (EC 1.4.3.5; PNPOXI-RXN)
   enzyme: pyridoxal 5'-phosphate synthase, encoded by Zm00036ab001210, Zm00036ab028330
   follows step 4, 5
4. H+ + NADPH + pyridoxal <=> NADP+ + pyridoxine (EC 1.1.1.65; PYRIDOXINE-4-DEHYDROGENASE-RXN)
   enzyme: pyridoxine 4-dehydrogenase, encoded by Zm00036ab080190, Zm00036ab099150, Zm00036ab120780, Zm00036ab225540
   follows step 5
5. pyridoxal + ATP => pyridoxal 5'-phosphate + H+ + ADP (EC 2.7.1.35; PYRIDOXKIN-RXN)
   no enzyme is linked to this step in the database
   follows step 9, 3
6. pyridoxamine 5'-phosphate + H2O => pyridoxamine + phosphate (EC 3.1.3.74; RXN-14046)
   no enzyme is linked to this step in the database
   follows step 8, 7
7. ATP + pyridoxamine => H+ + ADP + pyridoxamine 5'-phosphate (EC 2.7.1.35; PYRAMKIN-RXN)
   no enzyme is linked to this step in the database
   follows step 8
8. dioxygen + H2O + pyridoxamine 5'-phosphate => ammonium + hydrogen peroxide + pyridoxal 5'-phosphate (EC 1.4.3.5; PMPOXI-RXN)
   no enzyme is linked to this step in the database
   follows step 6
9. pyridoxal 5'-phosphate + H2O => pyridoxal + phosphate (EC 3.1.3.74; 3.1.3.74-RXN; location: periplasm (sensu Gram-negative Bacteria), cytosol)
   no enzyme is linked to this step in the database
   follows step 5, 3

Genes (17): Zm00036ab012750, Zm00036ab038170, Zm00036ab055890, Zm00036ab065400, Zm00036ab245600, Zm00036ab310060, Zm00036ab338830, Zm00036ab353170, Zm00036ab373370, Zm00036ab408440, Zm00036ab139430, Zm00036ab001210, Zm00036ab028330, Zm00036ab080190, Zm00036ab099150, Zm00036ab120780, Zm00036ab225540

Identifier: PWY-7204
Synonyms: vitamin B6 salvage (plants)
Pathway class: Vitamin B6 Biosynthesis
Evidence in the reference record: computational

Summary (from the reference record of this pathway):
Vitamin B6 is a group term for pyridoxal (PL), pyridoxine (PN), pyridoxamine (PM) and their 5'-phosphorylated derivatives pyridoxal 5'-phosphate (PLP), pyridoxine 5'-phosphate (PNP) and pyridoxamine 5'-phosphate (PMP) which are also referred to as vitamers. Plants, fungi and bacteria possess the biosynthetic capability to produce vitamin B6 via a de novo PLP biosynthesis [PMID 17822383] however auxotrophic organisms such as mammalians require the external uptake of the non-phosphorylated vitamers which are then being converted to PLP in the intracellular vitamin B6 salvage pathway [PMID 15483325]. Pyridoxal 5'-phosphate is considered the active form of vitamin B6 and is involved as essential cofactor in amino acid biosynthetic pathways [PMID 7840669] [PMID 11402193] [PMID 11344332] and a diversity of other enzymatic reactions [PMID 17512961] [PMID 19145213]. In plants, PLP is known as cofactor of various key enzymes which play a role in ethylene biosynthesis [PMID 10557240], chlorophyll and tetrapyrrole synthesis [PMID 12767809], de novo sphingolipid biosynthesis [PMID 11171191] and carbohydrate metabolism [PMID 6778873]. Moreover, vitamers have been shown to have antioxidant properties impeding the formation of reactive oxygen species (ROS) and are considered to be involved in stress response pathways [PMID 10687384] [PMID 17227548] [PMID 19903353] [PMID 19145213]. The vitamin B6 salvage pathway for plants is very similar to the bacterial variant (see pyridoxal 5'-phosphate salvage I). Three enzymes from plants catalyzing main reactions in the salvage pathway have been characterized so far. The non-phophorylated vitamers PL, PN, and PM are phosphorylated to PLP, PNP, and PMP through pyridoxal kinase(s). So far the phosphorylation of pyridoxal to pyridoxal 5'-phosphate has been demonstrated in wheat and Arabidopsis. Although not tested as substrates in these experiments it is expected that the pyridoxal kinase works likewise with pyridoxine and pyridoxamine [PMID 12244454] [PMID 15499907]. The reverse reactions catalyzed by phosphatases have been suggested based on homologues of microbial and animal genes that exist in plant genomes but no enzymes have been reported yet. The formed phosphorylated vitamers, i.e. pyridoxine 5'-phosphate and pyridoxamine 5'-phosphate are converted to pyridoxal 5'-phosphate by the catalytic action of pyridoxine/pyrimidine 5'-phosphate oxidases [PMID 17224143] [PMID 7138019]. In addition, a pyridoxal reductase from Arabidopsis has been purified that catalyzes the NADPH-dependent reduction of pyridoxal to pyridoxine [PMID 21533842]. Hence, it appears that plants, with the vitamin B6 salvage pathway, maintain pools of the various vitamers and possess the ability to generate and recycle non-phosphorylated and phosphorylated forms which upon demand generate the active vitamin B6 pyridoxal 5'-phosphate.
